One subsystem of 2781599.3 (emmamglass/ProbioticsAndWomensHealth), a genome-scale metabolic model of Streptococcus oriscaviae: 8 reactions and 3 genes.
The model file names no subsystems; reactions are grouped by the subsystem or pathway that their identifiers have in BiGG, VMH, KEGG or MetaCyc, so a group may be only a fragment of its pathway.
Gene identifiers with a prefix, such as dex:HWD60_13890, appear to be sequence matches in KEGG and can belong to other species.

1. Enoyl-Coa Hydratase (C8:0), EC 4.2.1.17, 4.2.1.74
   (S)-Hydroxyoctanoyl-CoA <=> (2E)-Octenoyl-CoA + H2O  (cytosol)
   Genes: dex:HWD60_13890

2. Enoyl-Coa Hydratase (C6:0), EC 4.2.1.-, 4.2.1.17, 4.2.1.74
   (S)-Hydroxyhexanoyl-CoA <=> (2E)-Hexenoyl-CoA + H2O  (cytosol)
   Genes: dex:HWD60_13890

3. Enoyl-Coa Hydratase (C14:0), EC 4.2.1.17, 4.2.1.74
   (S)-3-Hydroxytetradecanoyl-CoA <=> (2E)-Tetradecenoyl-CoA + H2O  (cytosol)
   Genes: dex:HWD60_13890

4. Enoyl-Coa Hydratase (C12:0), EC 4.2.1.17, 4.2.1.74
   (S)-3-Hydroxydodecanoyl-CoA <=> (2E)-Dodecenoyl-CoA + H2O  (cytosol)
   Genes: dex:HWD60_13890

5. Enoyl-Coa Hydratase (C10:0), EC 4.2.1.17, 4.2.1.74
   (S)-Hydroxydecanoyl-CoA <=> (2E)-Decenoyl-CoA + H2O  (cytosol)
   Genes: dex:HWD60_13890

6. (3S)-3-Hydroxyacyl-CoA hydro-lyase, EC 4.2.1.-, 4.2.1.134, 4.2.1.17
   (S)-3-Hydroxyacyl-CoA <=> trans-2-Enoyl-CoA + H2O  (cytosol)
   Genes: dex:HWD60_13890

7. Enoyl-Coa Hydratase (C16:0), EC 4.2.1.17, 4.2.1.74
   (S)-3-Hydroxyhexadecanoyl-CoA <=> (2E)-Hexadecenoyl-CoA + H2O  (cytosol)
   Genes: dex:HWD60_13890

8. Acetyl-Coa C-Acyltransferase, Putative / 3-Ketoacyl-Coa Thiolase, Putative, EC 2.3.1.16, 2.3.1.9
   Butyryl-CoA + Acetyl-CoA <=> 3-Oxohexanoyl-CoA + CoA  (cytosol)
   Genes: srq:SR187_2505 or sang:SAIN_0969

Subsystem: Fatty acid elongation